A KEGG organism pathway
Organism: Dermatophagoides farinae (American house dust mite) (Eukaryotes > Animals > other Arthropods > Chelicerates)
Derived from the reference map by orthology, which does not show that the pathway is active here.
Only part of this genome's gene assignments is listed here.

[Reactions]
- L-Tyrosine => L-Tyrosyl-tRNA(Tyr). ATP + L-Tyrosine + tRNA(Tyr) <=> AMP + Diphosphate + L-Tyrosyl-tRNA(Tyr) (R02918, EC 6.1.1.1). Catalysed by tyrosyl-tRNA synthetase: TyrRS (124491933), TyrRS-m (124495083).
- L-Alanine => L-Alanyl-tRNA. ATP + L-Alanine + tRNA(Ala) <=> AMP + Diphosphate + L-Alanyl-tRNA (R03038, EC 6.1.1.7). Catalysed by alanyl-tRNA synthetase: AlaRS (124492414), 124499695.
- L-Arginine => L-Arginyl-tRNA(Arg). ATP + L-Arginine + tRNA(Arg) <=> AMP + Diphosphate + L-Arginyl-tRNA(Arg) (R03646, EC 6.1.1.19). Catalysed by arginyl-tRNA synthetase: ArgRS-m (124492834), 124496339.
- L-Asparagine => L-Asparaginyl-tRNA(Asn). ATP + L-Asparagine + tRNA(Asn) <=> AMP + Diphosphate + L-Asparaginyl-tRNA(Asn) (R03648, EC 6.1.1.22). Catalysed by asparaginyl-tRNA synthetase: AsnRS (124494930), AsnRS-m (124495874).
- L-Asparaginyl-tRNA(Asn) => L-Aspartyl-tRNA(Asn). L-Asparaginyl-tRNA(Asn) + L-Glutamate + Orthophosphate + ADP <=> L-Aspartyl-tRNA(Asn) + L-Glutamine + ATP + H2O (R04212, EC 6.3.5.6). Catalysed by aspartyl-tRNA(Asn)/glutamyl-tRNA(Gln) amidotransferase subunit A: GatA (124495254); aspartyl-tRNA(Asn)/glutamyl-tRNA(Gln) amidotransferase subunit B: 124492597; aspartyl-tRNA(Asn)/glutamyl-tRNA(Gln) amidotransferase subunit C: GatC (124495005).
- L-Cysteine => L-Cysteinyl-tRNA(Cys). ATP + L-Cysteine + tRNA(Cys) <=> AMP + Diphosphate + L-Cysteinyl-tRNA(Cys) (R03650, EC 6.1.1.16). Catalysed by cysteinyl-tRNA synthetase: CysRS (124492658), 124494339.
- L-Glutamine => Glutaminyl-tRNA. ATP + L-Glutamine + tRNA(Gln) <=> AMP + Diphosphate + Glutaminyl-tRNA (R03652, EC 6.1.1.18). Catalysed by glutaminyl-tRNA synthetase: GlnRS (124494221).
- Glutaminyl-tRNA => L-Glutamyl-tRNA(Gln). Glutaminyl-tRNA + L-Glutamate + Orthophosphate + ADP <=> L-Glutamyl-tRNA(Gln) + L-Glutamine + ATP + H2O (R03905, EC 6.3.5.7). Catalysed by aspartyl-tRNA(Asn)/glutamyl-tRNA(Gln) amidotransferase subunit A: GatA; aspartyl-tRNA(Asn)/glutamyl-tRNA(Gln) amidotransferase subunit B: 124492597; aspartyl-tRNA(Asn)/glutamyl-tRNA(Gln) amidotransferase subunit C: GatC.
- Glycine => Glycyl-tRNA(Gly). ATP + Glycine + tRNA(Gly) <=> AMP + Diphosphate + Glycyl-tRNA(Gly) (R03654, EC 6.1.1.14). Catalysed by glycyl-tRNA synthetase: GlyRS (124496411).
- L-Histidine => L-Histidyl-tRNA(His). ATP + L-Histidine + tRNA(His) <=> AMP + Diphosphate + L-Histidyl-tRNA(His) (R03655, EC 6.1.1.21). Catalysed by histidyl-tRNA synthetase: HisRS (124500004).
- L-Isoleucine => L-Isoleucyl-tRNA(Ile). ATP + L-Isoleucine + tRNA(Ile) <=> AMP + Diphosphate + L-Isoleucyl-tRNA(Ile) (R03656, EC 6.1.1.5). Catalysed by isoleucyl-tRNA synthetase: IleRS-m (124498005), IleRS (124500184).
- L-Leucine => L-Leucyl-tRNA. ATP + L-Leucine + tRNA(Leu) <=> AMP + Diphosphate + L-Leucyl-tRNA (R03657, EC 6.1.1.4). Catalysed by leucyl-tRNA synthetase: LeuRS-m (124493941), LeuRS (124499841).
- L-Lysine => L-Lysyl-tRNA. ATP + L-Lysine + tRNA(Lys) <=> AMP + Diphosphate + L-Lysyl-tRNA (R03658, EC 6.1.1.6). Catalysed by lysyl-tRNA synthetase, class II: LysRS (124499709).
- L-Methionine => L-Methionyl-tRNA. ATP + L-Methionine + tRNA(Met) <=> AMP + Diphosphate + L-Methionyl-tRNA (R03659, EC 6.1.1.10). Catalysed by methionyl-tRNA synthetase: MetRS-m (124492189), MetRS (124495819).
- L-Methionyl-tRNA + 10-Formyltetrahydrofolate <=> Tetrahydrofolate + N-Formylmethionyl-tRNA (R03940, EC 2.1.2.9). Catalysed by methionyl-tRNA formyltransferase: 124495345.
- L-Phenylalanine => L-Phenylalanyl-tRNA(Phe). ATP + L-Phenylalanine + tRNA(Phe) <=> AMP + Diphosphate + L-Phenylalanyl-tRNA(Phe) (R03660, EC 6.1.1.20). Catalysed by phenylalanyl-tRNA synthetase alpha chain: alpha-PheRS (124490962), PheRS-m (124496268); phenylalanyl-tRNA synthetase beta chain: beta-PheRS (124497905).
- L-Proline => L-Prolyl-tRNA(Pro). ATP + L-Proline + tRNA(Pro) <=> AMP + Diphosphate + L-Prolyl-tRNA(Pro) (R03661, EC 6.1.1.15). Catalysed by prolyl-tRNA synthetase: ProRS-m (124490938); bifunctional glutamyl/prolyl-tRNA synthetase: GluProRS (124497266).
- L-Serine => L-Seryl-tRNA(Ser). ATP + L-Serine + tRNA(Ser) <=> AMP + Diphosphate + L-Seryl-tRNA(Ser) (R03662, EC 6.1.1.11). Catalysed by seryl-tRNA synthetase: SerRS-m (124492099), Slimp (124493348), SerRS (124499496).
- L-Threonine => L-Threonyl-tRNA(Thr). ATP + L-Threonine + tRNA(Thr) <=> AMP + Diphosphate + L-Threonyl-tRNA(Thr) (R03663, EC 6.1.1.3). Catalysed by threonyl-tRNA synthetase: ThrRS (124493839).
- L-Tryptophan => L-Tryptophanyl-tRNA(Trp). ATP + L-Tryptophan + tRNA(Trp) <=> AMP + Diphosphate + L-Tryptophanyl-tRNA(Trp) (R03664, EC 6.1.1.2). Catalysed by tryptophanyl-tRNA synthetase: 124494695, TrpRS-m (124496071).
- L-Valine => L-Valyl-tRNA(Val). ATP + L-Valine + tRNA(Val) <=> AMP + Diphosphate + L-Valyl-tRNA(Val) (R03665, EC 6.1.1.9). Catalysed by valyl-tRNA synthetase: ValRS (124491485), 124498766.
- L-Aspartate => L-Aspartyl-tRNA(Asp). tRNA(Asp) + L-Aspartate + ATP <=> L-Aspartyl-tRNA(Asp) + Diphosphate + AMP (R05577, EC 6.1.1.12). Catalysed by aspartyl-tRNA synthetase: AspRS-m (124493339); aspartyl-tRNA synthetase: AspRS (124491109).
- L-Glutamate => L-Glutamyl-tRNA(Glu). tRNA(Glu) + L-Glutamate + ATP <=> L-Glutamyl-tRNA(Glu) + Diphosphate + AMP (R05578, EC 6.1.1.17). Catalysed by glutamyl-tRNA synthetase: GluRS-m (124490355); bifunctional glutamyl/prolyl-tRNA synthetase: GluProRS.
- L-Serine => L-Seryl-tRNA(Sec). ATP + L-Serine + tRNA(Sec) <=> AMP + Diphosphate + L-Seryl-tRNA(Sec) (R08218, EC 6.1.1.11). Catalysed by seryl-tRNA synthetase: SerRS-m, Slimp, SerRS.

[Other genes on the map]
- TRNAQ-UUG (142598040): tRNA Gln [K14223]
- Trnaw-cca (124493233): tRNA Trp [K14235]
- Trnaw-cca (124493236): tRNA Trp [K14235]
- TRNAW-CCA (142598041): tRNA Trp [K14235]

Name of this pathway: Aminoacyl-tRNA biosynthesis - Dermatophagoides farinae (American house dust mite)
KEGG pathway dfr00970
Class: Genetic Information Processing > Translation
